# NCR1
Organism: Canis lupus familiaris

Ligands in cell-cell communication lists:
1. CFP: listed by ConnectomeDB2025; inferred from the human pair; PMID 28480349